# RNA biosynthesis > RNA polymerase II-dependent transcription > transcription co-activation > SAGA complex > SPT recruitment module

Organism: Glycine max
Source: MapMan bin assignment (PLAZA 5.0)

RNA biosynthesis > RNA polymerase II-dependent transcription > transcription co-activation > SAGA complex > SPT recruitment module > assembly platform component TRA1 (2):
LOC100800422, LOC100819389

RNA biosynthesis > RNA polymerase II-dependent transcription > transcription co-activation > SAGA complex > SPT recruitment module > component ADA1 (8):
LOC100799736, LOC100803746, LOC100809982, LOC100810002, LOC100811524, LOC100816491, LOC100817344, LOC100819343

RNA biosynthesis > RNA polymerase II-dependent transcription > transcription co-activation > SAGA complex > SPT recruitment module > component SPT20/ADA5 (3):
- Glyma.16G010466
- LOC100810803 (protein PHYTOCHROME-DEPENDENT LATE-FLOWERING)
- LOC100814582 (protein PHYTOCHROME-DEPENDENT LATE-FLOWERING)

RNA biosynthesis > RNA polymerase II-dependent transcription > transcription co-activation > SAGA complex > SPT recruitment module > component HAF/TAF1 (2):
LOC100780733, LOC100783866

RNA biosynthesis > RNA polymerase II-dependent transcription > transcription co-activation > SAGA complex > SPT recruitment module > component SPT3/TAF13 (3):
LOC100786463, LOC100789657, LOC100796504

Identifier: 15.3.4.3.3
Parent bin: RNA biosynthesis > RNA polymerase II-dependent transcription > transcription co-activation > SAGA complex
Child terms with annotated genes: RNA biosynthesis > RNA polymerase II-dependent transcription > transcription co-activation > SAGA complex > SPT recruitment module > assembly platform component TRA1 (2); RNA biosynthesis > RNA polymerase II-dependent transcription > transcription co-activation > SAGA complex > SPT recruitment module > component ADA1 (8); RNA biosynthesis > RNA polymerase II-dependent transcription > transcription co-activation > SAGA complex > SPT recruitment module > component SPT20/ADA5 (3); RNA biosynthesis > RNA polymerase II-dependent transcription > transcription co-activation > SAGA complex > SPT recruitment module > component HAF/TAF1 (2); RNA biosynthesis > RNA polymerase II-dependent transcription > transcription co-activation > SAGA complex > SPT recruitment module > component SPT3/TAF13 (3)
